A KEGG organism pathway
Organism: Brooklawnia propionicigenes (Prokaryotes > Bacteria > Actinomycetota > Brooklawnia)
The steps and any description are KEGG's general ones. This genome's genes are matched to them by orthology.

Reaction sequence 1 (genes listed for only part of it):
1. Tetrahydrofolate <=> 5,10-Methylenetetrahydrofolate. 5,10-Methylenetetrahydrofolate + Glycine + H2O <=> Tetrahydrofolate + L-Serine (R00945, EC 2.1.2.1). Catalysed by glycine hydroxymethyltransferase: brsh051_16600.
2. 5,10-Methylenetetrahydrofolate <=> 5,10-Methenyltetrahydrofolate. 5,10-Methylenetetrahydrofolate + NADP+ <=> 5,10-Methenyltetrahydrofolate + NADPH (R01220, EC 1.5.1.5). Catalysed by methylenetetrahydrofolate dehydrogenase (NADP+) / methenyltetrahydrofolate cyclohydrolase: brsh051_22570.
3. 5,10-Methenyltetrahydrofolate <=> 10-Formyltetrahydrofolate. 5,10-Methenyltetrahydrofolate + H2O <=> 10-Formyltetrahydrofolate + H+ (R01655, EC 3.5.4.9). Catalysed by methylenetetrahydrofolate dehydrogenase (NADP+) / methenyltetrahydrofolate cyclohydrolase: brsh051_22570.
4. 10-Formyltetrahydrofolate <=> Tetrahydrofolate. Reaction R00943. No gene is listed for this step.

Further reactions:
5-Methyltetrahydrofolate <=> Tetrahydrofolate. 5-Methyltetrahydrofolate + L-Homocysteine <=> Tetrahydrofolate + L-Methionine (R00946, EC 2.1.1.13). Catalysed by 5-methyltetrahydrofolate--homocysteine methyltransferase: metH (brsh051_28970).
Tetrahydrofolate <=> 5,10-Methylenetetrahydrofolate. [Protein]-S8-aminomethyldihydrolipoyllysine + Tetrahydrofolate <=> Dihydrolipoylprotein + 5,10-Methylenetetrahydrofolate + Ammonia (R04125, EC 2.1.2.10). Catalysed by glycine cleavage system T protein (aminomethyltransferase): gcvT (brsh051_05720).
5,10-Methylenetetrahydrofolate <=> Dihydrofolate. dUMP + 5,10-Methylenetetrahydrofolate <=> Dihydrofolate + dTMP (R02101, EC 2.1.1.45). Catalysed by thymidylate synthase: brsh051_23430.
Dihydrofolate <=> Tetrahydrofolate. Tetrahydrofolate + NAD+ <=> Dihydrofolate + NADH + H+ (R00936, EC 1.5.1.3). Catalysed by dihydrofolate reductase: brsh051_23440.
Dihydrofolate <=> Tetrahydrofolate. Tetrahydrofolate + NADP+ <=> Dihydrofolate + NADPH + H+ (R00939, EC 1.5.1.3). Catalysed by dihydrofolate reductase: brsh051_23440.
5,10-Methylenetetrahydrofolate => 5-Methyltetrahydrofolate. 5-Methyltetrahydrofolate + NAD+ <=> 5,10-Methylenetetrahydrofolate + NADH + H+ (R07168, EC 1.5.1.54). Catalysed by methylenetetrahydrofolate reductase (NADH): metF (brsh051_05410).
5,10-Methenyltetrahydrofolate => Folinic acid. Folinic acid <=> 5,10-Methenyltetrahydrofolate + H2O (R02300, EC 2.1.2.10). Catalysed by glycine cleavage system T protein (aminomethyltransferase): gcvT.
5,10-Methenyltetrahydrofolate => Tetrahydrofolate. 5'-Phosphoribosylglycinamide + 5,10-Methenyltetrahydrofolate + H2O <=> 5'-Phosphoribosyl-N-formylglycinamide + Tetrahydrofolate (R04326, EC 2.1.2.2). Catalysed by phosphoribosylglycinamide formyltransferase 1: purN (brsh051_22550).
10-Formyltetrahydrofolate => Tetrahydrofolate. 10-Formyltetrahydrofolate + H2O <=> Formate + Tetrahydrofolate (R00944, EC 3.5.1.10). Catalysed by formyltetrahydrofolate deformylase: brsh051_22610.
10-Formyltetrahydrofolate => Tetrahydrofolate. L-Methionyl-tRNA + 10-Formyltetrahydrofolate <=> Tetrahydrofolate + N-Formylmethionyl-tRNA (R03940, EC 2.1.2.9). Catalysed by methionyl-tRNA formyltransferase: fmt (brsh051_28880).
10-Formyltetrahydrofolate <=> Tetrahydrofolate. 10-Formyltetrahydrofolate + 5'-Phosphoribosylglycinamide <=> Tetrahydrofolate + 5'-Phosphoribosyl-N-formylglycinamide (R04325, EC 2.1.2.2). Catalysed by phosphoribosylglycinamide formyltransferase 1: purN.
10-Formyltetrahydrofolate <=> Tetrahydrofolate. 10-Formyltetrahydrofolate + 1-(5'-Phosphoribosyl)-5-amino-4-imidazolecarboxamide <=> Tetrahydrofolate + 1-(5'-Phosphoribosyl)-5-formamido-4-imidazolecarboxamide (R04560, EC 2.1.2.3). Catalysed by phosphoribosylaminoimidazolecarboxamide formyltransferase / IMP cyclohydrolase: purH (brsh051_22560).
Folate => Tetrahydrofolate. Tetrahydrofolate + 2 NAD+ <=> Folate + 2 NADH + 2 H+ (R00937, EC 1.5.1.3). Catalysed by dihydrofolate reductase: brsh051_23440.
Folate => Tetrahydrofolate. Tetrahydrofolate + 2 NADP+ <=> Folate + 2 NADPH + 2 H+ (R00940, EC 1.5.1.3). Catalysed by dihydrofolate reductase: brsh051_23440.
Folate <=> Dihydrofolate. Dihydrofolate + NAD+ <=> Folate + NADH + H+ (R02235, EC 1.5.1.3). Catalysed by dihydrofolate reductase: brsh051_23440.
Folate <=> Dihydrofolate. Dihydrofolate + NADP+ <=> Folate + NADPH + H+ (R02236, EC 1.5.1.3). Catalysed by dihydrofolate reductase: brsh051_23440.

The pathway described above: One carbon pool by folate - Brooklawnia propionicigenes
KEGG pathway broo00670
Class: Metabolism > Metabolism of cofactors and vitamins

Modules complete in this genome:
Glycine cleavage system (M00621)
